Organism: Talaromyces amestolkiae. Proteins placed by automatic annotation (unreviewed entries).

Sub-pathway: CDP-diacylglycerol from sn-glycerol 3-phosphate
Step 3 of 3: phosphatidate cytidylyltransferase (EC 2.7.7.41). Genes: BHQ10_006644 (A0A364L4B2)
  a 1,2-diacyl-sn-glycero-3-phosphate + CTP + H(+) = a CDP-1,2-diacyl-sn-glycerol + diphosphate [RHEA:16229]

Not placed at a step:
Other members. Genes: BHQ10_003840 (A0A364KW99)

Pathway: CDP-diacylglycerol biosynthesis (phospholipid metabolism) in Talaromyces amestolkiae.
